D-alanine biosynthesis in Aliishimia ponticola

Class: Amino-acid biosynthesis. Proteins placed by automatic annotation (unreviewed entries).

Sub-pathway: D-alanine from L-alanine
Step 1 of 1: alanine racemase (EC 5.1.1.1). Genes: alr (E4Z66_04820, A0A4S4NGU0)
  L-alanine = D-alanine [RHEA:20249]
